cellulose biosynthesis

Organism: Zea mays CML247
Source: MaizeGDB_E2P2_CML247 E2P2 pathway table (computationally predicted pathway/genome database)

Reaction steps:
1. UDP-α-D-glucose + cellulose => cellulose + UDP (EC 2.4.1.12; CELLULOSE-SYNTHASE-UDP-FORMING-RXN)
   enzyme: cellulose synthase (UDP-forming), encoded by Zm00023ab048260, Zm00023ab050090, Zm00023ab063680, Zm00023ab065780, Zm00023ab084690, Zm00023ab098500, Zm00023ab099870, Zm00023ab100110, Zm00023ab102780, Zm00023ab113700, Zm00023ab125840, Zm00023ab143950, Zm00023ab157490, Zm00023ab180750, Zm00023ab214990, Zm00023ab260620, Zm00023ab274600, Zm00023ab285390, Zm00023ab291810, Zm00023ab311850, Zm00023ab312380, Zm00023ab313330, Zm00023ab315000, Zm00023ab322840, Zm00023ab325870, Zm00023ab340370, Zm00023ab354190, Zm00023ab355960, Zm00023ab356240, Zm00023ab394030, Zm00023ab398530

Genes (31): Zm00023ab048260, Zm00023ab050090, Zm00023ab063680, Zm00023ab065780, Zm00023ab084690, Zm00023ab098500, Zm00023ab099870, Zm00023ab100110, Zm00023ab102780, Zm00023ab113700, Zm00023ab125840, Zm00023ab143950, Zm00023ab157490, Zm00023ab180750, Zm00023ab214990, Zm00023ab260620, Zm00023ab274600, Zm00023ab285390, Zm00023ab291810, Zm00023ab311850, Zm00023ab312380, Zm00023ab313330, Zm00023ab315000, Zm00023ab322840, Zm00023ab325870, Zm00023ab340370, Zm00023ab354190, Zm00023ab355960, Zm00023ab356240, Zm00023ab394030, Zm00023ab398530

Identifier: PWY-1001
Pathway class: Primary Cell Wall; Polysaccharide Biosynthesis; Secondary Cell Wall
Evidence in the reference record: experimental

Summary (from the reference record of this pathway):
Cellulose is present universally in the cell walls of plants. It accounts for about 20% (by weight) of the primary cell walls and about 50% of the secondary cell walls. The primary structure of cellulose is a linear array of D-glucose joined by beta (1,4) glycosyl linkage. The biosynthesis of cellulose is catalyzed by the cellulose synthase enzyme complex which is visualized as rosettes located in the plasma membrane. It is proposed that each rosette is composed of six subunits, and each rosette subunit in turn is composed of 6 cellulose synthases. Each individual cellulose synthase catalyzes the formation of one glucan chain which then associates with neighbor chains of the same rosette to form cellulose microfibrils [PMID 12514238]. In Arabidopsis, at least six cellulose synthase genes were shown to be required in cellulose synthesis. CesA1, CesA3, and CesA6 are involved in cellulose biosynthesis in the primary walls. CesA4, CesA7, and CesA8 are involved in cellulose synthesis in the secondary walls. Mutant and mutant complementation analysis indicate that these isoforms of cellulose synthase are not functionally redundant. UDP-glucose channeled from sucrose degradation is the substrate for cellulose synthesis. It was hypothesized that cellulose synthesis needs a primer. Recent work in cotton has shown that sitosterol-beta-glucose can serve as a primer. UDP-glucose can be used to form sterol cellodextrins from sitosterol-beta-glucose, presumably catalyzed by a cellulose synthase [PMID 11778054]. In addition to cellulose synthase, endo-1,4-beta-glucanase is also required in cellulose biosynthesis. It is possibly involved in trimming off defective glucans from the growing microfibrils, or cleaving off the sitosterol-beta-glucose primer from the growing glucan chains [PMID 11351091].
